Organism: Hemiprocne comata. Proteins placed by automatic annotation (unreviewed entries).

Sub-pathway: (N(omega)-L-arginino)succinate from L-aspartate and L-citrulline
Step 1 of 1: argininosuccinate synthase (EC 6.3.4.5). Genes: Ass1 (HEMCOM_R07367, A0A7K9DBG5)
  L-citrulline + L-aspartate + ATP = 2-(N(omega)-L-arginino)succinate + AMP + diphosphate + H(+) [RHEA:10932]

Pathway: urea cycle (nitrogen metabolism) in Hemiprocne comata.
